Biotin metabolism - Halosquirtibacter laminarini
KEGG pathway hlam00780
Organism: Halosquirtibacter laminarini (Prokaryotes > Bacteria > Bacteroidota > Halosquirtibacter)
Derived from the reference map by orthology, which does not show that the pathway is active here.
Only part of this genome's gene assignments is listed here.
Class: Metabolism > Metabolism of cofactors and vitamins

## Biotin biosynthesis, pimeloyl-ACP/CoA => biotin (module M00123, complete in this genome)
1) Pimeloyl-[acyl-carrier protein] => 8-Amino-7-oxononanoate. Reaction R10124.
2) New starting compound: Pimeloyl-CoA => 8-Amino-7-oxononanoate. Reaction R03210.
3) 8-Amino-7-oxononanoate => 7,8-Diaminononanoate. S-Adenosyl-L-methionine + 8-Amino-7-oxononanoate <=> S-Adenosyl-4-methylthio-2-oxobutanoate + 7,8-Diaminononanoate (R03231, EC 2.6.1.62). Catalysed by adenosylmethionine---8-amino-7-oxononanoate aminotransferase: bioA (K4L44_14280).
4) 7,8-Diaminononanoate => Dethiobiotin. ATP + 7,8-Diaminononanoate + CO2 <=> ADP + Orthophosphate + Dethiobiotin (R03182, EC 6.3.3.3). Catalysed by dethiobiotin synthetase: bioD (K4L44_14260).
5) Dethiobiotin => Biotin. Dethiobiotin + Sulfur donor + 2 S-Adenosyl-L-methionine + 2 e- + 2 H+ <=> Biotin + 2 L-Methionine + 2 5'-Deoxyadenosine (R01078, EC 2.8.1.6). Catalysed by biotin synthase: hydE (K4L44_11035), bioB (K4L44_14285).

## Pimeloyl-ACP biosynthesis, BioC-BioH pathway, malonyl-ACP => pimeloyl-ACP (module M00572, partly present)
1) Malonyl-[acyl-carrier protein] => Malonyl-[acp] methyl ester. S-Adenosyl-L-methionine + Malonyl-[acyl-carrier protein] <=> S-Adenosyl-L-homocysteine + Malonyl-[acp] methyl ester (R09543, EC 2.1.1.197). Catalysed by malonyl-CoA O-methyltransferase: K4L44_14265.
2) Malonyl-[acp] methyl ester => 3-Ketoglutaryl-[acp] methyl ester. Malonyl-[acp] methyl ester + Malonyl-[acyl-carrier protein] <=> 3-Ketoglutaryl-[acp] methyl ester + CO2 + Acyl-carrier protein (R10115, EC 2.3.1.179). Catalysed by 3-oxoacyl-[acyl-carrier-protein] synthase II: fabF (K4L44_17275).
3) 3-Ketoglutaryl-[acp] methyl ester => 3-Hydroxyglutaryl-[acp] methyl ester. 3-Ketoglutaryl-[acp] methyl ester + NADPH + H+ <=> 3-Hydroxyglutaryl-[acp] methyl ester + NADP+ (R10116, EC 1.1.1.100). Catalysed by 3-oxoacyl-[acyl-carrier protein] reductase: fabG (K4L44_04725).
4) 3-Hydroxyglutaryl-[acp] methyl ester => Enoylglutaryl-[acp] methyl ester. Reaction R10117.
5) Enoylglutaryl-[acp] methyl ester => Glutaryl-[acp] methyl ester. Reaction R10118.
6) Glutaryl-[acp] methyl ester => 3-Ketopimeloyl-[acp] methyl ester. Glutaryl-[acp] methyl ester + Malonyl-[acyl-carrier protein] <=> 3-Ketopimeloyl-[acp] methyl ester + CO2 + Acyl-carrier protein (R10119, EC 2.3.1.179). Catalysed by 3-oxoacyl-[acyl-carrier-protein] synthase II: fabF.
7) 3-Ketopimeloyl-[acp] methyl ester => 3-Hydroxypimeloyl-[acp] methyl ester. 3-Ketopimeloyl-[acp] methyl ester + NADPH + H+ <=> 3-Hydroxypimeloyl-[acp] methyl ester + NADP+ (R10120, EC 1.1.1.100). Catalysed by 3-oxoacyl-[acyl-carrier protein] reductase: fabG.
8) 3-Hydroxypimeloyl-[acp] methyl ester => Enoylpimeloyl-[acp] methyl ester. Reaction R10121.
9) Enoylpimeloyl-[acp] methyl ester => Pimeloyl-[acyl-carrier protein] methyl ester. Reaction R10122.
10) Pimeloyl-[acyl-carrier protein] methyl ester => Pimeloyl-[acyl-carrier protein]. Reaction R09725.

## Further reactions
- 8-Amino-7-(carboxyamino)nonanoate => Dethiobiotin. 8-Amino-7-(carboxyamino)nonanoate + ATP <=> Dethiobiotin + ADP + Orthophosphate (R12934, EC 6.3.3.3). Catalysed by dethiobiotin synthetase: bioD.

## Modules complete in this genome
- Biotin biosynthesis, pimeloyl-ACP/CoA => biotin (M00123)
